Organism: Chloroflexus aggregans DSM 9485. Proteins placed by automatic annotation (unreviewed entries).

Sub-pathway: phenylpyruvate from prephenate
Step 1 of 1: prephenate dehydratase (EC 4.2.1.51). Genes: pheA (Cagg_1244, B8G7X3)
  prephenate + H(+) = 3-phenylpyruvate + CO2 + H2O [RHEA:21648]

Pathway: L-phenylalanine biosynthesis (amino-acid biosynthesis) in Chloroflexus aggregans DSM 9485.
